A KEGG organism pathway
Organism: Actinomyces radicidentis (Prokaryotes > Bacteria > Actinomycetota > Actinomyces)
The steps and any description are KEGG's general ones. This genome's genes are matched to them by orthology.

Reactions:
  CDP-choline + (FucNAc4N)1 (GalNAc)2 (Glc)1 (Rib-ol)1 (P)1 (PP-Und)1 => (Cho)1 (FucNAc4N)1 (GalNAc)2 (Glc)1 (Rib-ol)1 (P)2 (PP-Und)1. CDP-choline + G13199 <=> CMP + G13200 (R12821, EC 2.7.8.-). Catalysed by lipopolysaccharide cholinephosphotransferase: AXF14_01550, AXF14_01570.
  di-trans,poly-cis-Undecaprenyl diphosphate => di-trans,poly-cis-Undecaprenyl phosphate. di-trans,poly-cis-Undecaprenyl diphosphate + H2O <=> di-trans,poly-cis-Undecaprenyl phosphate + Orthophosphate (R05627, EC 3.6.1.27). Catalysed by undecaprenyl-diphosphatase: AXF14_01380.
  UDP-N-acetyl-D-glucosamine + di-trans,poly-cis-Undecaprenyl phosphate => N-Acetyl-alpha-D-glucosaminyl-diphospho-ditrans,octacis-undecaprenol. UDP-N-acetyl-D-glucosamine + di-trans,poly-cis-Undecaprenyl phosphate <=> N-Acetyl-alpha-D-glucosaminyl-diphospho-ditrans,octacis-undecaprenol + UMP (R12859, EC 2.7.8.33). Catalysed by UDP-GlcNAc:undecaprenyl-phosphate/decaprenyl-phosphate GlcNAc-1-phosphate transferase: AXF14_07670.

Name of this pathway: Teichoic acid biosynthesis - Actinomyces radicidentis
KEGG pathway ard00552
Class: Metabolism > Glycan biosynthesis and metabolism
